Drug metabolism - other enzymes in unclassified Candidatus Gastranaerophilales (metagenomic species pangenome msp_1835)
Subsystem of Gut microbiome atlas model msp_1835, a genome-scale metabolic model of unclassified Candidatus Gastranaerophilales (metagenomic species pangenome msp_1835). It holds 4 reactions.
The model file names no subsystems; reactions are grouped by the subsystem or pathway that their identifiers have in BiGG, VMH, KEGG or MetaCyc, so a group may be only a fragment of its pathway.

1. 5-fluorouridine:phosphate alpha-D-ribosyltransferase (rxn11757), EC 2.4.2.3
   Ribose 1-phosphate + 5-FU <=> Phosphate + H+ + 5-Fluorouridine  (cytosol)

2. ATP:5-fluorouridine 5'-phosphotransferase (rxn11760), EC 2.7.1.48
   ATP + 5-Fluorouridine <=> ADP + 5-Fluorouridine monophosphate  (cytosol)

3. ATP:5-fluorodeoxyuridine 5'-phosphotransferase (rxn11761), EC 2.7.1.21
   ATP + Floxuridine => ADP + 5-Fluorodeoxyuridine monophosphate  (cytosol)

4. 6-thioinosine 5'-monophosphate:NAD+ oxidoreductase (rxn11768), EC 1.1.1.205
   H2O + NAD + 6-Thioinosine 5'-monophosphate <=> NADH + H+ + 6-Thioxanthine 5'-monophosphate  (cytosol)